DTDP-L-rhamnose biosynthesis in Parageobacillus thermantarcticus

Class: Carbohydrate biosynthesis. Proteins placed by automatic annotation (unreviewed entries).

Member: dTDP-4-dehydrorhamnose 3,5-epimerase (EC 5.1.3.13). Genes: SAMN05192569_101954 (A0A1I0TB67)
  dTDP-4-dehydro-6-deoxy-alpha-D-glucose = dTDP-4-dehydro-beta-L-rhamnose [RHEA:16969]
Other members. Genes: SAMN05192569_101956 (A0A1I0TB74)
